# Protein export - Terribacillus saccharophilus
KEGG pathway tap03060
Organism: Terribacillus saccharophilus (Prokaryotes > Bacteria > Bacilli > Terribacillus)
Projected from a reference pathway through KEGG orthologs, so not all of it need apply to this organism.
Class: Genetic Information Processing > Folding, sorting and degradation

The protein export is the active transport of proteins from the cytoplasm to the exterior of the cell, or to the periplasmic compartment in Gram-negative bacteria. The sec dependent pathway is the general protein export system that transports newly synthesized proteins into or across the cell membrane. The translocation channel is formed from a conserved trimeric membrane protein complex, called the Sec61/SecY complex. The twin-arginine translocation (Tat) pathway is another protein transport system that transports folded proteins in bacteria, archaea, and chloroplasts. Many Tat systems comprise three functionally different membrane proteins, TatA, TatB, and TatC, but TatA and TatE seem to have overlapping functions, with TatA having by far the more important role.

## Genes
GZ22_17895: preprotein translocase subunit SecY [K03076]
GZ22_17715: preprotein translocase subunit SecE [K03073]
GZ22_16925: preprotein translocase subunit SecG [K03075]
GZ22_09785: preprotein translocase subunit SecD [K12257]
GZ22_09810: preprotein translocase subunit YajC [K03210]
GZ22_01315: OxaA-like protein precursor [K03217]
GZ22_11755: OxaA-like protein precursor [K03217]
GZ22_16455: preprotein translocase subunit SecA [K03070; EC 7.4.2.8]
GZ22_06730: signal recognition particle [K03106; EC 3.6.5.4]
GZ22_06720: cell division protein FtsY [K03110]
GZ22_03705: hypothetical protein [K03100; EC 3.4.21.89]
GZ22_04980: signal peptidase [K03100; EC 3.4.21.89]
GZ22_06765: signal peptidase I [K03100; EC 3.4.21.89]
GZ22_12500: hypothetical protein [K03100; EC 3.4.21.89]
GZ22_06475: peptidase A8 [K03101; EC 3.4.23.36]
